Organism: Zostera marina
Source: MapMan bin assignment (PLAZA 5.0)

Genes assigned to this bin (3):
- Zosma03g31390
- Zosma06g29610
- Zosma02g20760

MapMan bin: Protein biosynthesis > ribosome biogenesis > large ribosomal subunit (LSU) > LSU proteome > component RPL36a
Identifier: 17.1.2.1.38
Parent bin: Protein biosynthesis > ribosome biogenesis > large ribosomal subunit (LSU) > LSU proteome
